Tetrahydrofolate interconversion in Actinokineospora iranica

Class: One-carbon metabolism. Proteins placed by automatic annotation (unreviewed entries).

Member: glycine hydroxymethyltransferase (EC 2.1.2.1). Genes: glyA (SAMN05216174_101744, A0A1G6K6J0), glyA (SAMN05216174_102391, A0A1G6M5Y9), glyA (SAMN05216174_11941, A0A1G6XWP6)
  (6R)-5,10-methylene-5,6,7,8-tetrahydrofolate + glycine + H2O = (6S)-5,6,7,8-tetrahydrofolate + L-serine [RHEA:15481]
Member: methylenetetrahydrofolate reductase (NADH) (EC 1.5.1.54); methylenetetrahydrofolate reductase [NAD(P)H] (EC 1.5.1.20). Genes: SAMN05216174_102288 (A0A1G6LY91)
  (6S)-5-methyl-5,6,7,8-tetrahydrofolate + NAD(+) = (6R)-5,10-methylene-5,6,7,8-tetrahydrofolate + NADH + H(+) [RHEA:19821]
Member: methylenetetrahydrofolate dehydrogenase (NADP(+)) (EC 1.5.1.5); methenyltetrahydrofolate cyclohydrolase (EC 3.5.4.9). Genes: folD (SAMN05216174_10822, A0A1G6SJW3)
  (6R)-5,10-methylene-5,6,7,8-tetrahydrofolate + NADP(+) = (6R)-5,10-methenyltetrahydrofolate + NADPH [RHEA:22812]
  (6R)-5,10-methenyltetrahydrofolate + H2O = (6R)-10-formyltetrahydrofolate + H(+) [RHEA:23700]
